Glycolysis in Steroidobacter denitrificans

Class: Carbohydrate degradation. Proteins placed by automatic annotation (unreviewed entries).

Sub-pathway: D-glyceraldehyde 3-phosphate and glycerone phosphate from D-glucose
Step 2 of 4: glucose-6-phosphate isomerase (EC 5.3.1.9). Genes: pgi (ACG33_04735, A0A127FA34)
  alpha-D-glucose 6-phosphate = beta-D-fructose 6-phosphate [RHEA:11816]
Step 3 of 4: diphosphate--fructose-6-phosphate 1-phosphotransferase (EC 2.7.1.90). Genes: pfp (ACG33_03025, A0A127F6S7)
  beta-D-fructose 6-phosphate + diphosphate = beta-D-fructose 1,6-bisphosphate + phosphate + H(+) [RHEA:13613]
Step 4 of 4: fructose-bisphosphate aldolase (EC 4.1.2.13). Genes: ACG33_10965 (A0A127FDC3)
  beta-D-fructose 1,6-bisphosphate = D-glyceraldehyde 3-phosphate + dihydroxyacetone phosphate [RHEA:14729]

Sub-pathway: D-glyceraldehyde 3-phosphate from glycerone phosphate
Step 1 of 1: triose-phosphate isomerase (EC 5.3.1.1). Genes: tpiA (ACG33_06860, A0A127F8R4)
  D-glyceraldehyde 3-phosphate = dihydroxyacetone phosphate [RHEA:18585]

Sub-pathway: pyruvate from D-glyceraldehyde 3-phosphate
Step 2 of 5: phosphoglycerate kinase (EC 2.7.2.3). Genes: pgk (ACG33_03110, A0A127F6R8)
  (2R)-3-phosphoglycerate + ATP = (2R)-3-phospho-glyceroyl phosphate + ADP [RHEA:14801]
Step 3 of 5: phosphoglycerate mutase (2,3-diphosphoglycerate-dependent) (EC 5.4.2.11); phosphoglycerate mutase (2,3-diphosphoglycerate-independent) (EC 5.4.2.12). Genes: gpmA (ACG33_02445, A0A127F8Q8)
  (2R)-2-phosphoglycerate = (2R)-3-phosphoglycerate [RHEA:15901]
Step 4 of 5: phosphopyruvate hydratase (EC 4.2.1.11). Genes: eno (ACG33_09515, A0A127FCM9)
  (2R)-2-phosphoglycerate = phosphoenolpyruvate + H2O [RHEA:10164]
Step 5 of 5: pyruvate kinase (EC 2.7.1.40). Genes: ACG33_03115 (A0A127F936)
  pyruvate + ATP = phosphoenolpyruvate + ADP + H(+) [RHEA:18157]
